# Two-component system - Prevotella heparinolytica
KEGG pathway bhf02020
Organism: Prevotella heparinolytica (Prokaryotes > Bacteria > Bacteroidota > Bacteroides)
Projected from a reference pathway through KEGG orthologs, so not all of it need apply to this organism.
Class: Environmental Information Processing > Signal transduction

## Interactions and regulation (reference wiring, genes placed by orthology)
Orthophosphate is linked to C3V43_00250 [phoR]/C3V43_01750 [phoR] (relation type not given).
D-Glucose 6-phosphate is linked to C3V43_08080 [uhpC] (relation type not given).

## Genes
C3V43_00250: two-component sensor histidine kinase [K07636; EC 2.7.13.3]
C3V43_01750: sensor histidine kinase [K07636; EC 2.7.13.3]
C3V43_06070: alkaline phosphatase [K01077; EC 3.1.3.1]
C3V43_11030: alkaline phosphatase [K01077; EC 3.1.3.1]
C3V43_01755: DNA-binding response regulator [K07659]
C3V43_13200: deoxyribonuclease HsdR [K04771; EC 3.4.21.107]
C3V43_00115: chromosomal replication initiator protein DnaA [K02313]
C3V43_02235: SusC/RagA family TonB-linked outer membrane protein [K19611]
C3V43_08080: MFS transporter [K07783]
C3V43_03860: glutamine synthetase [K01915; EC 6.3.1.2]
C3V43_00730: glutamine synthetase type III [K01915; EC 6.3.1.2]
C3V43_07800: sigma-54-dependent Fis family transcriptional regulator [K07713]
rpoN (C3V43_08130): RNA polymerase sigma-54 factor [K03092]
C3V43_13410: cytochrome ubiquinol oxidase subunit I [K00425; EC 7.1.1.7]
C3V43_13415: cytochrome C oxidase assembly protein [K00426; EC 7.1.1.7]
C3V43_13400: transporter [K12340]
C3V43_05960: transporter [K12340]
C3V43_06965: transporter [K12340]
C3V43_06515: phosphotyrosine protein phosphatase [K25307; EC 3.1.3.48]
C3V43_13485: UDP-N-acetylglucosamine 2-epimerase (non-hydrolyzing) [K01791; EC 5.1.3.14]
C3V43_00585: pectin esterase [K01051; EC 3.1.1.11]
C3V43_00590: pectin esterase [K01051; EC 3.1.1.11]
C3V43_06930: glycosyl hydrolase family 5 [K01179; EC 3.2.1.4]
C3V43_11895: cellulase [K01179; EC 3.2.1.4]
C3V43_09680: glycoside hydrolase [K01179; EC 3.2.1.4]
C3V43_03175: RNA polymerase sigma-70 factor [K23514]
C3V43_09865: RNA polymerase sigma-70 factor [K23514]
C3V43_10260: RNA polymerase sigma-70 factor [K23514]
C3V43_09090: RNA polymerase sigma-70 factor [K23514]
C3V43_08645: RNA polymerase sigma-70 factor [K23514]
C3V43_00620: RNA polymerase subunit sigma-70 [K23514]
C3V43_08105: RNA polymerase subunit sigma-70 [K23514]
C3V43_10405: RNA polymerase sigma-70 factor [K23514]
C3V43_07875: RNA polymerase sigma-70 factor [K23514]
C3V43_00890: RNA polymerase sigma-70 factor [K23514]
C3V43_07855: RNA polymerase sigma-70 factor [K23514]
C3V43_07880: FrrF protein [K07165]
C3V43_08100: anti-sigma factor [K07165]
C3V43_00270: hypothetical protein [K07165]
C3V43_08745: iron dicitrate transport regulator FecR [K07165]
C3V43_09075: iron dicitrate transport regulator FecR [K07165]
C3V43_00615: iron dicitrate transport regulator FecR [K07165]
C3V43_00895: anti-sigma factor [K07165]
C3V43_09875: hypothetical protein [K07165]
C3V43_10265: anti-sigma factor [K07165]
C3V43_10400: hypothetical protein [K07165]
C3V43_03180: anti-sigma factor [K07165]
